Organism: Ovis aries

Receptors in cell-cell communication lists:
1. CLSTN3: listed by ConnectomeDB2025; inferred from the human pair; PMID 32434929
2. DAG1: listed by ConnectomeDB2025; inferred from the human pair; PMID 11470830
3. LRRTM2: listed by ConnectomeDB2025; inferred from the human pair; PMID 20064387
4. NLGN2: listed by ConnectomeDB2025; inferred from the human pair; PMID 21424692

Ligand: NRXN2